Pentose phosphate pathway in Bacillus safensis

Class: Carbohydrate degradation. Proteins placed by automatic annotation (unreviewed entries).

Sub-pathway: D-glyceraldehyde 3-phosphate and beta-D-fructose 6-phosphate from D-ribose 5-phosphate and D-xylulose 5-phosphate (non-oxidative stage)
Step 2 of 3: transaldolase (EC 2.2.1.2). Genes: tal (FX981_01934, A0A0M2EGH8)
  D-sedoheptulose 7-phosphate + D-glyceraldehyde 3-phosphate = D-erythrose 4-phosphate + beta-D-fructose 6-phosphate [RHEA:17053]

Sub-pathway: D-ribulose 5-phosphate from D-glucose 6-phosphate (oxidative stage)
Step 1 of 3: glucose-6-phosphate dehydrogenase (NADP(+)) (EC 1.1.1.49); glucose-6-phosphate dehydrogenase [NAD(P)(+)] (EC 1.1.1.363). Genes: zwf (FX981_03167, A0A5C0WM04)
  D-glucose 6-phosphate + NADP(+) = 6-phospho-D-glucono-1,5-lactone + NADPH + H(+) [RHEA:15841]
Step 3 of 3: phosphogluconate dehydrogenase (NADP(+)-dependent, decarboxylating) (EC 1.1.1.44). Genes: gndA (FX981_03159, A0A5C0WJP7)
  6-phospho-D-gluconate + NADP(+) = D-ribulose 5-phosphate + CO2 + NADPH [RHEA:10116]
